Organism: Canis familiaris

Inferred computationally, by protein orthology, from the curated human pathway; names of forms and residue numbers follow that pathway's proteins.

Steps, following the curated links (steps without a link are placed after those that make their inputs):

Reaction 1: Recruitment of VAV1 to p-6Y-SYK
PIP3 [plasma membrane] + clustered IgG-Ag:p-FCGRs:p-6Y-SYK [plasma membrane] + VAV1,2,3 [cytosol] → clustered IgG-Ag:p-FCGRs:p-6Y-SYK:VAV [plasma membrane]
Where:
  PIP3 = 1-phosphatidyl-1D-myo-inositol 3,4,5-trisphosphate(7-)
  clustered IgG-Ag:p-FCGRs:p-6Y-SYK = complex of clustered IgG-Ag:p-FCGRs, p-6Y-SYK
  clustered IgG-Ag:p-FCGRs = complex of p-FCGRs, Antigen:IgG
  p-FCGRs = any of FCGRIA:p-Y160,Y171-CD3G dimer, phospho-FCGR2B
  FCGRIA:p-Y160,Y171-CD3G dimer = complex of p-Y160,Y171-CD3G dimer, FCGR1A
  p-Y160,Y171-CD3G dimer = complex of 2 phospho-CD3G
  phospho-CD3G: with O4'-phospho-L-tyrosine at 160, O4'-phospho-L-tyrosine at 171
  phospho-FCGR2B: with O4'-phospho-L-tyrosine at 288, O4'-phospho-L-tyrosine at 304
  Antigen:IgG = complex of Antigen, IgG
  IgG = complex of 2 IgG Heavy Chain, 2 Ghost homologue of Ig Antibody Light Chain
  IgG Heavy Chain = complex of Ig Heavy Chain V Region, IgG C region
  Ig Heavy Chain V Region = any of Homologues of IgH heavy chain V-III region VH26 precursor, A0A8I3PVG3, Ig heavy chain V-I region HG3 homologue A0A8I3PVG3, A0A8I3P1N5, Homologues of Ig heavy chain V-III region BRO, Ig heavy chain V-II region ARH-77 homologue A0A8I3P1N5
  Homologues of IgH heavy chain V-III region VH26 precursor = any of IgH  heavy chain V-III region VH26 precursor homologue A0A8I3NWR3, IgH  heavy chain V-III region VH26 precursor homologue A0A8I3P2M2, IgH  heavy chain V-III region VH26 precursor homologue A0A8I3P3T7, IgH  heavy chain V-III region VH26 precursor homologue A0A8I3P4X4, IgH  heavy chain V-III region VH26 precursor homologue A0A8I3P4Y5, IgH  heavy chain V-III region VH26 precursor homologue A0A8I3P6V2, IgH  heavy chain V-III region VH26 precursor homologue A0A8I3P941, IgH  heavy chain V-III region VH26 precursor homologue A0A8I3PD67, IgH  heavy chain V-III region VH26 precursor homologue A0A8I3PDU9, IgH  heavy chain V-III region VH26 precursor homologue A0A8I3PL11, IgH  heavy chain V-III region VH26 precursor homologue A0A8I3PQA6, IgH  heavy chain V-III region VH26 precursor homologue A0A8I3PT15, IgH  heavy chain V-III region VH26 precursor homologue A0A8I3PTN6, IgH  heavy chain V-III region VH26 precursor homologue A0A8I3PUA5, IgH  heavy chain V-III region VH26 precursor homologue A0A8I3PUN5, IgH  heavy chain V-III region VH26 precursor homologue A0A8I3PUP2, IgH  heavy chain V-III region VH26 precursor homologue A0A8I3PUS1, IgH  heavy chain V-III region VH26 precursor homologue A0A8I3PV91, IgH  heavy chain V-III region VH26 precursor homologue A0A8I3PVB5, IgH  heavy chain V-III region VH26 precursor homologue A0A8I3PVC4, IgH  heavy chain V-III region VH26 precursor homologue A0A8I3PWK4, IgH  heavy chain V-III region VH26 precursor homologue A0A8I3PXN9, IgH  heavy chain V-III region VH26 precursor homologue A0A8I3PXQ9, IgH  heavy chain V-III region VH26 precursor homologue A0A8I3PYF1, IgH  heavy chain V-III region VH26 precursor homologue A0A8I3Q5E2, IgH  heavy chain V-III region VH26 precursor homologue A0A8I3QCV8, IgH  heavy chain V-III region VH26 precursor homologue A0A8I3QD99, IgH  heavy chain V-III region VH26 precursor homologue A0A8I3QE86, IgH  heavy chain V-III region VH26 precursor homologue A0A8I3QF04, IgH  heavy chain V-III region VH26 precursor homologue A0A8I3S0G9, IgH  heavy chain V-III region VH26 precursor homologue A0A8I3S0K3, IgH  heavy chain V-III region VH26 precursor homologue A0A8I3S6H5, IgH  heavy chain V-III region VH26 precursor homologue A0A8I3S9C3, IgH  heavy chain V-III region VH26 precursor homologue A0A8I3SAS3, IgH  heavy chain V-III region VH26 precursor homologue A0A8I3SAS7
  Homologues of Ig heavy chain V-III region BRO = any of A0A8I3NWR3, A0A8I3P2M2, A0A8I3P3T7, A0A8I3P4X4, A0A8I3P4Y5, A0A8I3P6V2, A0A8I3P941, A0A8I3PD67, A0A8I3PDU9, A0A8I3PL11, A0A8I3PQA6, A0A8I3PT15, A0A8I3PTN6, A0A8I3PUA5, A0A8I3PUN5, A0A8I3PUP2, A0A8I3PUS1, A0A8I3PV91, A0A8I3PVB5, A0A8I3PVC4, A0A8I3PWK4, A0A8I3PXN9, A0A8I3PXQ9, A0A8I3PYF1, A0A8I3Q5E2, A0A8I3QCV8, A0A8I3QD99, A0A8I3QE86, A0A8I3QF04, A0A8I3S0G9, A0A8I3S0K3, A0A8I3S6H5, A0A8I3S9C3, A0A8I3SAS3, A0A8I3SAS7
  IgG C region = any of A0A8I3P2N6(1-399), A0A8I3P2N6(1-395), A0A8I3P2N6(1-446), A0A8I3P2N6(1-396)
  p-6Y-SYK: with O4'-phospho-L-tyrosine at 348, O4'-phospho-L-tyrosine at 352, O4'-phospho-L-tyrosine at 525, O4'-phospho-L-tyrosine at 526, O4'-phospho-L-tyrosine at 131, O4'-phospho-L-tyrosine at 323
  VAV1,2,3 = any of VAV1, VAV2, VAV3
  clustered IgG-Ag:p-FCGRs:p-6Y-SYK:VAV = complex of PIP3, clustered IgG-Ag:p-FCGRs:p-6Y-SYK, VAV1,2,3
Evidence (PubMed): 8986718, 16546099

Reaction 2: Phosphorylation of VAV
ATP [cytosol] + clustered IgG-Ag:p-FCGRs:p-6Y-SYK:VAV [plasma membrane] → clustered IgG-Ag:p-FCGRs:p-6Y-SYK:p-VAV [plasma membrane] + ADP [cytosol]
Catalyst: clustered IgG-Ag:p-FCGRs:p-6Y-SYK [plasma membrane], protein tyrosine kinase activity (active unit: p-6Y-SYK) (EC 2.7.10.2)
Where:
  clustered IgG-Ag:p-FCGRs:p-6Y-SYK:p-VAV = complex of clustered IgG-Ag:p-FCGRs:p-6Y-SYK, p-VAV family
  p-VAV family = any of phospho-VAV1 {O4'-phospho-L-tyrosine at 174}, phospho-VAV2, phospho-VAV3
  phospho-VAV2: with O4'-phospho-L-tyrosine at 172
  phospho-VAV3: with O4'-phospho-L-tyrosine at 173
Evidence (PubMed): 12670394, 8809042
Leads to: step 3

Reaction 3: Activation of RAC1 by VAV
RAC1:GDP [plasma membrane] + GTP [cytosol] → RAC1:GTP [plasma membrane] + GDP [cytosol]
Catalyst: clustered IgG-Ag:p-FCGRs:p-6Y-SYK:p-VAV [plasma membrane], guanyl-nucleotide exchange factor activity (active unit: p-VAV family)
Where:
  RAC1:GDP = complex of RAC1, GDP
  RAC1:GTP = complex of RAC1, GTP
Evidence (PubMed): 15809313, 11950933, 18591655, 8990121, 16546099, 15169870

Reaction 4: Recruitment of CRKII:DOCK180:ELMO complex to FCGR
clustered IgG-Ag:p-FCGRs:p-6Y-SYK [plasma membrane] + CRK:DOCK180:ELMO1,ELMO2 [cytosol] → CRKII:DOCK180:ELMO complex recruited to phagocytic cup [plasma membrane]
Where:
  CRK:DOCK180:ELMO1,ELMO2 = complex of ELMO1,ELMO2, CRK, DOCK1
  ELMO1,ELMO2 = any of ELMO1, ELMO2
  CRKII:DOCK180:ELMO complex recruited to phagocytic cup = complex of clustered IgG-Ag:p-FCGRs:p-6Y-SYK, CRK:DOCK180:ELMO1,ELMO2
Evidence (PubMed): 16472672, 8657152, 12134158, 11595183, 17308335

Reaction 5: Activation of RAC1 by CRKII:DOCK180:ELMO
RAC1:GDP [plasma membrane] + GTP [cytosol] → RAC1:GTP [plasma membrane] + GDP [cytosol]
Catalyst: CRKII:DOCK180:ELMO complex recruited to phagocytic cup [plasma membrane], guanyl-nucleotide exchange factor activity (active unit: CRK:DOCK180:ELMO1,ELMO2)
Evidence (PubMed): 17308335

Reaction 6: RAC1:GTP and PIP3 bind WAVE Regulatory Complex (WRC)
PIP3 [plasma membrane] + RAC1:GTP [plasma membrane] + WAVE Regulatory Complex [cytosol] + BAIAP2 [cytosol] → WRC:IRSp53/58:RAC1:GTP:PIP3 [plasma membrane]
Where:
  WAVE Regulatory Complex = complex of Ghost homologue of BRK1, NCKAP1, CYFIP1,CYFIP2, WAVEs, ABI, NCKAP1L
  CYFIP1,CYFIP2 = any of CYFIP1, CYFIP2
  WAVEs = any of WASF2, WASF1, WASF3
  ABI = any of ABI1, ABI2
  WRC:IRSp53/58:RAC1:GTP:PIP3 = complex of PIP3, RAC1:GTP, WAVE Regulatory Complex, BAIAP2
Evidence (PubMed): 19206172, 9843499, 16702231, 19917258, 21107423, 17183359, 17164293, 17477841
Follows, from another pathway: DOCK180:ELMO exchanges GTP for GDP, activating RAC1; VEGFA dimer:p-6Y-VEGFR2 dimer:PI3K phosphorylates PIP2 to PIP3; VAV exchanges GTP for GDP on RAC1, activating it; Activation of RAC1 by the PXN:CRK complex
Leads to: step 7

Reaction 7: ABL phosphorylates WAVEs
WRC:IRSp53/58:RAC1:GTP:PIP3 [plasma membrane] + 3 ATP [cytosol] → p-Y-WRC:IRSp53/58:RAC1:GTP:PIP3 [plasma membrane] + 3 ADP [cytosol]
Catalyst: ABL1 [cytosol], protein tyrosine kinase activity (EC 2.7.10.2)
Where:
  p-Y-WRC:IRSp53/58:RAC1:GTP:PIP3 = complex of PIP3, RAC1:GTP, p-Y-WRC, BAIAP2
  p-Y-WRC = complex of Ghost homologue of BRK1, p-Y-WAVE, NCKAP1, CYFIP1,CYFIP2, ABI, NCKAP1L
  p-Y-WAVE = any of phospho-WASF2 {O4'-phospho-L-tyrosine at 150}, phospho-WASF1 {O4'-phospho-L-tyrosine at 151}, phospho-WASF3 {O4'-phospho-L-tyrosine at 151}
Evidence (PubMed): 15657136, 21107423
Leads to: step 8

Reaction 8: p-ERK phosphorylates WAVEs and ABI
8 ATP [cytosol] + p-Y-WRC:IRSp53/58:RAC1:GTP:PIP3 [plasma membrane] → p-Y,S,T-WRC:IRSp53/58:RAC1:GTP:PIP3 [cytosol] + 8 ADP [cytosol]
Catalyst: p-ERK dimer [cytosol], protein serine/threonine kinase activity (EC 2.7.11.-)
Where:
  p-Y,S,T-WRC:IRSp53/58:RAC1:GTP:PIP3 = complex of PIP3, RAC1:GTP, BAIAP2, p-Y,S,T-WRC
  p-Y,S,T-WRC = complex of Ghost homologue of BRK1, p-Y,S,T-WAVE, NCKAP1, CYFIP1,CYFIP2, p-ABI, NCKAP1L
  p-Y,S,T-WAVE = any of phospho-WASF2 {O-phospho-L-serine at 343, O-phospho-L-threonine at 346, O4'-phospho-L-tyrosine at 150}, phospho-WASF1 {O4'-phospho-L-tyrosine at 151, O-phospho-L-serine, O-phospho-L-threonine}, phospho-WASF3 {O4'-phospho-L-tyrosine at 151, O-phospho-L-serine, O-phospho-L-threonine}
  p-ABI = any of p-5S-ABI1, p-4S-ABI2
  p-5S-ABI1: with O-phospho-L-serine at 183, O-phospho-L-serine at 216, O-phospho-L-serine at 225, O-phospho-L-serine at 392, O-phospho-L-serine at 410
  p-4S-ABI2: with O-phospho-L-serine at 183, O-phospho-L-serine at 216, O-phospho-L-serine at 227, O-phospho-L-serine at 416
  p-ERK dimer = any of p-T202, Y204 MAPK3 dimer, p-T185,Y187 MAPK1 dimer
  p-T202, Y204 MAPK3 dimer = complex of 2 phospho-MAPK3(2-379) {O-phospho-L-threonine at 202, O4'-phospho-L-tyrosine at 204}
  p-T185,Y187 MAPK1 dimer = complex of 2 phospho-MAPK1
  phospho-MAPK1: with O-phospho-L-threonine at 185, O4'-phospho-L-tyrosine at 187
Evidence (PubMed): 15657136, 17202194, 21419341, 21107423

Reaction 9: RAC1 and CDC42 activate PAK1
PAK1 dimer [cytosol] + Active RAC1/CDC42 [plasma membrane] → PAK1 [cytosol] + RAC1:GTP,CDC42:GTP:PAK1 [plasma membrane]
Negative regulators: NF2 [plasma membrane]
Where:
  PAK1 dimer = complex of 2 PAK1
  Active RAC1/CDC42 = any of CDC42:GTP, RAC1:GTP
  CDC42:GTP = complex of GTP, CDC42
  RAC1:GTP,CDC42:GTP:PAK1 = complex of PAK1, Active RAC1/CDC42
Evidence (PubMed): 15548136, 10496324, 11804587, 12189515, 12488490, 9705280
Leads on, in another pathway, to: Autophosphorylation of PAK1,2,3

Reaction 10: Autophosphorylation of PAK1
RAC1:GTP,CDC42:GTP:PAK1 [plasma membrane] + 2 ATP [cytosol] → Active RAC1/CDC42 [plasma membrane] + phospho-PAK1 [cytosol] + 2 ADP [cytosol]
Catalyst: PAK1 [cytosol], protein serine/threonine kinase activity (EC 2.7.11.-)
Where:
  phospho-PAK1: with O-phospho-L-serine at 144, O-phospho-L-threonine at 423
Evidence (PubMed): 11804587, 11278486
Leads on, in another pathway, to: PAK1 or PAK2 phosphorylates MYLK; FLNA binds PAK1

Reaction 11: PAK1 phosphorylates LIMK1
ATP + LIMK1 → phospho-LIMK1 {O-phospho-L-threonine at 508} + ADP
Compartment: cytosol
Catalyst: phospho-PAK1, protein serine/threonine kinase activity (EC 2.7.11.-)
Evidence (PubMed): 11276226, 10559936
Follows, from another pathway: Autophosphorylation of PAK1,2,3

Reaction 12: Dimerization of LIMK1 by Hsp90
2 phospho-LIMK1 {O-phospho-L-threonine at 508} + HSP90AA1,HSP90AB1 → pLIMK dimer:HSP-90
Compartment: cytosol
Where:
  HSP90AA1,HSP90AB1 = any of HSP90AA1, HSP90AB1
  pLIMK dimer:HSP-90 = complex of 2 phospho-LIMK1 {O-phospho-L-threonine at 508}, HSP90AA1,HSP90AB1
Evidence (PubMed): 17188549, 16641196
Follows, from another pathway: Phosphorylation of LIMK-1 by PAK

Reaction 13: Transphosphorylation of pLIMK1
pLIMK dimer:HSP-90 + ATP → Active LIMK1 + HSP90AA1,HSP90AB1 + ADP
Compartment: cytosol
Catalyst: pLIMK dimer:HSP-90, protein serine/threonine kinase activity (active unit: phospho-LIMK1 {O-phospho-L-threonine at 508}) (EC 2.7.11.-)
Where:
  Active LIMK1 = complex of 2 phospho-LIMK1 {O-phospho-L-threonine at 508, O-phospho-L-serine}
Evidence (PubMed): 7848918, 17188549, 16641196

Reaction 14: (WASPs, WAVE):G-actin:ARP2/3 binds F-actin
WAVE2, WASP, N-WASP:ARP2/3 complex:G-actin + F-actin → Mother filament:branching complex
Compartment: cytosol
Where:
  WAVE2, WASP, N-WASP:ARP2/3 complex:G-actin = complex of WAVE2, WASP, N-WASP, ARP2/3 complex (ATP bound), G-actin
  WAVE2, WASP, N-WASP = any of CDC42:GTP:p-Y-WASP/p-Y-WASL:WIP:SH3 proteins, p-Y,S,T-WRC:IRSp53/58:RAC1:GTP:PIP3, p-Y-WRC:IRSp53/58:RAC1:GTP:PIP3
  CDC42:GTP:p-Y-WASP/p-Y-WASL:WIP:SH3 proteins = complex of phospho-WASL, SH3 domain proteins, CDC42:GTP, PIP2, WIPF1
  phospho-WASL: with O4'-phospho-L-tyrosine at 256
  SH3 domain proteins = any of GRB2-1, NCK1, NCKIPSD
  PIP2 = 1-phosphatidyl-1D-myo-inositol 4,5-bisphosphate(5-)
  ARP2/3 complex (ATP bound) = complex of ARPC5, ARPC1A, ARPC2, Ghost homologue of ARPC4, ARPC1B, ACTR3:ATP, ACTR2:ATP, ARPC3
  ACTR3:ATP = complex of ACTR3, ATP
  ACTR2:ATP = complex of ATP, ACTR2
  G-actin = complex of ATP, ACTG1
  Mother filament:branching complex = complex of WAVE2, WASP, N-WASP:ARP2/3 complex:G-actin, F-actin
Evidence (PubMed): 21093244, 11231582, 9600938, 16262445, 10878802, 10801131, 12743368, 15040784, 18391171, 11741539, 17477841
Leads to: step 15

Reaction 15: Detachment of WASP/WAVE
Mother filament:branching complex → WAVE2, WASP, N-WASP + Mother filament:ARP2/3:actin:ADP
Compartment: cytosol
Where:
  Mother filament:ARP2/3:actin:ADP = complex of Actin:ADP, ARP2/3 complex (ATP bound), F-actin
  Actin:ADP = complex of ACTG1, ADP
Evidence (PubMed): 16880808, 12743368
Leads to: step 16

Reaction 16: Branching and elongation of mother and daughter filaments
Mother filament:ARP2/3:actin:ADP + 3 G-actin → Mother filament:branching complex:daughter filament
Compartment: cytosol
Where:
  Mother filament:branching complex:daughter filament = complex of 2 F-actin, ARP2/3 complex (ATP bound)
Evidence (PubMed): 15040784, 18391171
Leads to: step 17

Reaction 17: Extension of pseudopodia by myosin-X in a PI3K dependent manner
Mother filament:branching complex:daughter filament [cytosol] + ATP [cytosol] + Myosin-X dimer [cytosol] + PI(3,4)P2 [plasma membrane] → Actin filament bound Myosin-X [plasma membrane] + Pi [cytosol]
Catalyst: Myosin-X dimer [cytosol], cytoskeletal motor activity
Where:
  Myosin-X dimer = complex of 2 MYO10
  PI(3,4)P2 = 1-phosphatidyl-1D-myo-inositol 3,4-bisphosphate
  Actin filament bound Myosin-X = complex of Mother filament:branching complex:daughter filament, Myosin-X dimer, PI(3,4)P2, ADP
Evidence (PubMed): 12105426, 20392702, 12055636, 16368530
Follows, from another pathway: PI3K phosphorylates PIP2 to PIP3

Reaction 18: WIP binds WASP,N-WASP, activating them
SH3 domain proteins [cytosol] + CDC42:GTP:WASP/N-WASP [plasma membrane] + WIPF1 [cytosol] → CDC42:GTP:WASP/N-WASP:WIP:SH3 proteins [plasma membrane]
Where:
  CDC42:GTP:WASP/N-WASP = complex of WASL, CDC42:GTP, PIP2
  CDC42:GTP:WASP/N-WASP:WIP:SH3 proteins = complex of SH3 domain proteins, WASL, CDC42:GTP, PIP2, WIPF1
Evidence (PubMed): 11157975, 10878810, 11553796, 11829459, 11340081, 10781580, 12213210
Leads to: step 19

Reaction 19: Src phosphorylate WASP,N-WASP
2 ATP [cytosol] + CDC42:GTP:WASP/N-WASP:WIP:SH3 proteins [plasma membrane] → CDC42:GTP:p-Y-WASP/p-Y-WASL:WIP:SH3 proteins [plasma membrane] + 2 ADP [cytosol]
Catalyst: Src-kinases [cytosol], protein tyrosine kinase activity (EC 2.7.10.2)
Where:
  Src-kinases = any of PTK2, BTK
Evidence (PubMed): 14676198, 17183359, 12235133

Genes (85): A0A8I3NGQ0, A0A8I3NWR3, A0A8I3P1N5, A0A8I3P2M2, A0A8I3P2N6, A0A8I3P3T7, A0A8I3P4X4, A0A8I3P4Y5, A0A8I3P6V2, A0A8I3P941, A0A8I3PD67, A0A8I3PDU9, A0A8I3PL11, A0A8I3PQA6, A0A8I3PT15, A0A8I3PTN6, A0A8I3PUA5, A0A8I3PUN5, A0A8I3PUP2, A0A8I3PUS1, A0A8I3PV91, A0A8I3PVB5, A0A8I3PVC4, A0A8I3PVG3, A0A8I3PWK4, A0A8I3PXN9, A0A8I3PXQ9, A0A8I3PYF1, A0A8I3Q5E2, A0A8I3QCV8, A0A8I3QD99, A0A8I3QE86, A0A8I3QF04, A0A8I3S0G9, A0A8I3S0K3, A0A8I3S6H5, A0A8I3S9C3, A0A8I3SAS3, A0A8I3SAS7, ABI1, ABI2, ABL1, ACTG1, ACTR2, ACTR3, ARPC1A, ARPC1B, ARPC2, ARPC3, ARPC5, BAIAP2, BTK, CD3G, CDC42, CYFIP1, CYFIP2, DOCK1, ELMO1, ELMO2, FCGR1A, FCGR2B, GRB2, HSP90AA1, HSP90AB1, LIMK1, MAPK1, MAPK3, MYO10, NCK1, NCKAP1, NCKAP1L, NCKIPSD, NF2, PAK1, PTK2, RAC1, SYK, VAV1, VAV2, VAV3, WASF1, WASF2, WASF3, WASL, WIPF1

Name of the pathway: Regulation of actin dynamics for phagocytic cup formation
Reactome R-CFA-2029482

Parent pathway: Fcgamma receptor (FCGR) dependent phagocytosis

Evidence (PubMed): 15452139, 15981459, 17477841